Cell wall organisation > cellulose > cellulose synthase complex (CSC) > CSC trafficking > regulatory protein (SHOU4)
Hordeum vulgare, MapMan bin assignment (PLAZA 5.0)

Identifier: 21.1.1.3.1
Parent bin: Cell wall organisation > cellulose > cellulose synthase complex (CSC) > CSC trafficking

Genes assigned to this bin (1):
- Horvu_MOREX_7H01G367200
